NAD(+) biosynthesis in Nocardia tenerifensis

Class: Cofactor biosynthesis. Proteins placed by automatic annotation (unreviewed entries).

Sub-pathway: iminoaspartate from L-aspartate (oxidase route)
Step 1 of 1: L-aspartate oxidase (EC 1.4.3.16). Genes: DFR70_107285 (A0A318JXX7)
  L-aspartate + O2 = iminosuccinate + H2O2 [RHEA:25876]

Sub-pathway: nicotinate D-ribonucleotide from nicotinate
Step 1 of 1: nicotinate phosphoribosyltransferase (EC 6.3.4.21). Genes: DFR70_10826 (A0A318JWZ4)
  5-phospho-alpha-D-ribose 1-diphosphate + nicotinate + ATP + H2O = nicotinate beta-D-ribonucleotide + ADP + phosphate + diphosphate [RHEA:36163]

Sub-pathway: quinolinate from L-kynurenine
Step 2 of 3: kynureninase (EC 3.7.1.3). Genes: DFR70_12356 (A0A318JLZ1), DFR70_109135 (A0A318JV19), DFR70_109272 (A0A318JVU1)
  3-hydroxy-L-kynurenine + H2O = 3-hydroxyanthranilate + L-alanine + H(+) [RHEA:25143]
  L-kynurenine + H2O = anthranilate + L-alanine + H(+) [RHEA:16813]

Sub-pathway: quinolinate from iminoaspartate
Step 1 of 1: quinolinate synthase (EC 2.5.1.72). Genes: nadA (DFR70_107284, A0A318JZE3)
  iminosuccinate + dihydroxyacetone phosphate = quinolinate + phosphate + 2 H2O + H(+) [RHEA:25888]

Sub-pathway: nicotinate D-ribonucleotide from quinolinate
Step 1 of 1: nicotinate-nucleotide diphosphorylase (carboxylating) (EC 2.4.2.19). Genes: DFR70_107286 (A0A318K2A5)
  nicotinate beta-D-ribonucleotide + CO2 + diphosphate = quinolinate + 5-phospho-alpha-D-ribose 1-diphosphate + 2 H(+) [RHEA:12733]

Sub-pathway: deamido-NAD(+) from nicotinate D-ribonucleotide
Step 1 of 1: nicotinate-nucleotide adenylyltransferase (EC 2.7.7.18). Genes: nadD (DFR70_11060, A0A318JW25)
  nicotinate beta-D-ribonucleotide + ATP + H(+) = deamido-NAD(+) + diphosphate [RHEA:22860]

Sub-pathway: NAD(+) from deamido-NAD(+) (L-Gln route)
Step 1 of 1: NAD(+) synthase (glutamine-hydrolyzing) (EC 6.3.5.1). Genes: nadE (DFR70_104217, A0A318K6J9)
  deamido-NAD(+) + L-glutamine + ATP + H2O = L-glutamate + AMP + diphosphate + NAD(+) + H(+) [RHEA:24384]

Sub-pathway: NAD(+) from deamido-NAD(+) (ammonia route)
Step 1 of 1: NAD(+) synthase (EC 6.3.1.5). Genes: nadE (DFR70_105481, A0A318K4H0)
  deamido-NAD(+) + NH4(+) + ATP = AMP + diphosphate + NAD(+) + H(+) [RHEA:21188]
